Reactions with no subsystem in Reyranella soli NBRC 108950
Subsystem of AGORA2 Reyranella soli NBRC 108950, a genome-scale metabolic model of Reyranella soli NBRC 108950, version 2.01. It holds 23 reactions and 22 genes.

- ADP [cytosol] + 4 proton [periplasm] + hydrogenphosphate [cytosol] => ATP [cytosol] + Water [cytosol] + 3 proton [cytosol]. ATP synthase (four protons for one ATP), periplasmatic, no gene assigned.
- 2 Ferrocytochrome C + 2 proton + 0.5 O2 => 2 Ferricytochrome c + Water in the cytosol. cytochrome-c oxidase (2 protons) (EC 1.9.3.1), encoded by Reyranella_soli_NBRC_108950__.RAST.CDS.6211 or (Reyranella_soli_NBRC_108950__.RAST.CDS.2523 or Reyranella_soli_NBRC_108950__.RAST.CDS.2290) or Reyranella_soli_NBRC_108950__.RAST.CDS.6210 or Reyranella_soli_NBRC_108950__.RAST.CDS.2522 or (Reyranella_soli_NBRC_108950__.RAST.CDS.2521 or Reyranella_soli_NBRC_108950__.RAST.CDS.2292) or (Reyranella_soli_NBRC_108950__.RAST.CDS.2293 or Reyranella_soli_NBRC_108950__.RAST.CDS.2520) or Reyranella_soli_NBRC_108950__.RAST.CDS.6206. MetaNetX MNXR68605.
- 2 Ferrocytochrome C [cytosol] + 6 proton [cytosol] + 0.5 O2 [cytosol] => 2 Ferricytochrome c [cytosol] + Water [cytosol] + 4 proton [periplasm]. cytochrome-c oxidase (H+/e- = 2), periplasmatic, no gene assigned.
- 2 proton [cytosol] + 0.5 O2 [cytosol] + Ubiquinol-8 [cytosol] => Water [cytosol] + 2 proton [periplasm] + Ubiquinone-8 [cytosol]. cytochrome oxidase bd (ubiquinol-8: 2 protons), periplasmatic, no gene assigned.
- Formate [cytosol] + 3 proton [cytosol] + Ubiquinone-8 [cytosol] => Carbon dioxide [cytosol] + 2 proton [periplasm] + Ubiquinol-8 [cytosol]. formate dehydrogenase (quinone-8: 2 protons), periplasmatic, no gene assigned.
- Reduced FMN + Isethionic acid + O2 => FMN + glycolaldehyde + Water + proton + Sulfite in the cytosol. FMNH2-dependent monooxygenase (EC 1.14.14.5), encoded by Reyranella_soli_NBRC_108950__.RAST.CDS.7943 or Reyranella_soli_NBRC_108950__.RAST.CDS.1922 or Reyranella_soli_NBRC_108950__.RAST.CDS.8593. MetaNetX MNXR82815.
- Reduced FMN + methanesulfonate + O2 => formaldehyde + FMN + Water + proton + Sulfite in the cytosol. FMNH2-dependent monooxygenase (methanesulfonate) (EC 1.14.14.34, 1.14.14.5, 1.14.14.), encoded by Reyranella_soli_NBRC_108950__.RAST.CDS.7943 or Reyranella_soli_NBRC_108950__.RAST.CDS.1922 or Reyranella_soli_NBRC_108950__.RAST.CDS.8593. MetaNetX MNXR82816.
- ethanesulfonate + Reduced FMN + O2 => Acetaldehyde + FMN + Water + proton + Sulfite in the cytosol. FMNH2-dependent monooxygenase (ethanesulfonate), encoded by Reyranella_soli_NBRC_108950__.RAST.CDS.8593 or Reyranella_soli_NBRC_108950__.RAST.CDS.1922 or Reyranella_soli_NBRC_108950__.RAST.CDS.7943. MetaNetX MNXR82817.
- butanesulfonate + Reduced FMN + O2 => Butanal + FMN + Water + proton + Sulfite in the cytosol. FMNH2-dependent monooxygenase (butanesulfonate) (EC 1.14.14.5), encoded by Reyranella_soli_NBRC_108950__.RAST.CDS.8593 or Reyranella_soli_NBRC_108950__.RAST.CDS.7943 or Reyranella_soli_NBRC_108950__.RAST.CDS.1922. MetaNetX MNXR82818.
- Reduced FMN + hexanesulfonate + O2 => FMN + Water + proton + hexanal + Sulfite in the cytosol. FMN-dependent monooxygenase (hexanesulfonate), encoded by Reyranella_soli_NBRC_108950__.RAST.CDS.8593 or Reyranella_soli_NBRC_108950__.RAST.CDS.1922 or Reyranella_soli_NBRC_108950__.RAST.CDS.7943. MetaNetX MNXR94327.
- Reduced FMN + O2 + sulfoacetate => FMN + glyoxylate + Water + proton + Sulfite in the cytosol. FMNH2-dependent monooxygenase (sulfoacetate), encoded by Reyranella_soli_NBRC_108950__.RAST.CDS.7943 or Reyranella_soli_NBRC_108950__.RAST.CDS.1922 or Reyranella_soli_NBRC_108950__.RAST.CDS.8593. MetaNetX MNXR82820.
- Reduced ferredoxin + Nicotinamide adenine dinucleotide phosphate => Oxidized ferredoxin + proton + Nicotinamide adenine dinucleotide phosphate - reduced in the cytosol. frdo (EC 1.18.1.2), encoded by Reyranella_soli_NBRC_108950__.RAST.CDS.5213 or Reyranella_soli_NBRC_108950__.RAST.CDS.6100.
- Hydrogen [cytosol] + 2 proton [cytosol] + Ubiquinone-8 [cytosol] => 2 proton [periplasm] + Ubiquinol-8 [cytosol]. hydrogenase (ubiquinone-8: 2 protons), periplasmatic, no gene assigned.
- proton + Nicotinamide adenine dinucleotide - reduced + Ubiquinone-8 => Nicotinamide adenine dinucleotide + Ubiquinol-8 in the cytosol. NADH dehydrogenase (ubiquinone-8 ) (EC 1.6.5.3), encoded by Reyranella_soli_NBRC_108950__.RAST.CDS.2548 or Reyranella_soli_NBRC_108950__.RAST.CDS.173 or Reyranella_soli_NBRC_108950__.RAST.CDS.5243. MetaNetX MNXR83430.
- 4.5 proton [cytosol] + Nicotinamide adenine dinucleotide - reduced [cytosol] + Ubiquinone-8 [cytosol] => 3.5 proton [periplasm] + Nicotinamide adenine dinucleotide [cytosol] + Ubiquinol-8 [cytosol]. NADH dehydrogenase (ubiquinone-8 & 3.5 protons), periplasmatic, no gene assigned.
- 2-Demethylmenaquinone 8 + proton + Nicotinamide adenine dinucleotide - reduced => 2-Demethylmenaquinol 8 + Nicotinamide adenine dinucleotide in the cytosol. NADH dehydrogenase (demethylmenaquinone-8 & 0 protons) (EC 1.6.5.3), encoded by Reyranella_soli_NBRC_108950__.RAST.CDS.5243 or Reyranella_soli_NBRC_108950__.RAST.CDS.173 or Reyranella_soli_NBRC_108950__.RAST.CDS.2548. MetaNetX MNXR26765.
- 2 proton [cytosol] + Nitrate [cytosol] + Ubiquinol-8 [cytosol] => Water [cytosol] + 2 proton [periplasm] + Nitrite [cytosol] + Ubiquinone-8 [cytosol]. Nitrate reductase (Ubiquinol-8), periplasmatic, no gene assigned.
- 5 proton + 3 Nicotinamide adenine dinucleotide - reduced + Nitrite => 2 Water + 3 Nicotinamide adenine dinucleotide + Ammonium in the cytosol. nitrite Reductase (NADH) (EC 1.7.1.15), encoded by Reyranella_soli_NBRC_108950__.RAST.CDS.8326 and (Reyranella_soli_NBRC_108950__.RAST.CDS.9526 or Reyranella_soli_NBRC_108950__.RAST.CDS.4873) and Reyranella_soli_NBRC_108950__.RAST.CDS.8325. MetaNetX MNXR83471.
- 5 proton + 3 Nicotinamide adenine dinucleotide phosphate - reduced + Nitrite => 2 Water + 3 Nicotinamide adenine dinucleotide phosphate + Ammonium in the cytosol. Nitrite reductase (NADP) (EC 1.7.1.4), encoded by Reyranella_soli_NBRC_108950__.RAST.CDS.8326 or Reyranella_soli_NBRC_108950__.RAST.CDS.8325. MetaNetX MNXR83472.
- 2 proton [cytosol] + Menaquinol 8 [cytosol] + 0.5 O2 [cytosol] => Water [cytosol] + 2 proton [periplasm] + Menaquinone 8 [cytosol]. cytochrome oxidase bd (menaquinol-8: 2 protons), periplasmatic, no gene assigned.
- proton + Menaquinone 8 + Nicotinamide adenine dinucleotide - reduced => Menaquinol 8 + Nicotinamide adenine dinucleotide in the cytosol. NADH dehydrogenase (menaquinone-8 & 0 protons) (EC 1.6.5.3), encoded by Reyranella_soli_NBRC_108950__.RAST.CDS.5243 or Reyranella_soli_NBRC_108950__.RAST.CDS.173 or Reyranella_soli_NBRC_108950__.RAST.CDS.2548. MetaNetX MNXR83428.
- 2 proton [cytosol] + Menaquinol 8 [cytosol] + Nitrate [cytosol] => Water [cytosol] + 2 proton [periplasm] + Menaquinone 8 [cytosol] + Nitrite [cytosol]. Nitrate reductase (Menaquinol-8), periplasmatic, no gene assigned.
- 0.0030965 10-Formyltetrahydrofolate + 0.0030965 2-Demethylmenaquinone 8 + 0.0030965 5-Methyltetrahydrofolate + 0.0030965 acyl carrier protein + 0.025011 Peptidoglycan polymer (n subunits) + 0.0030965 Adenosylcobalamin + 0.42793 L-alanine + 0.0030965 S-Adenosyl-L-methionine + 0.2467 L-arginine + 0.20083 L-asparagine + 0.20083 L-aspartate + 40.1102 ATP + 0.0030965 calcium(2+) + 0.0030965 Chloride + 0.010648 cardiolipin (tetraoctadecanoyl, n-C18:0) + 0.010648 cardiolipin (14-methyl-hexadecanoyl, anteiso-C17) + 0.010648 cardiolipin (15-methyl-hexadecanoyl, iso-C17) + 0.0030965 Coenzyme A + 0.0030965 Co2+ + 0.025011 core oligosaccharide lipid A + 0.084104 CTP + 0.0030965 Cu2+ + 0.076147 L-cysteine + 0.01098 dATP + 0.021056 dCTP + 0.021056 dGTP + DNA replication + 0.02504 dTDP-L-rhamnose + 0.01098 dTTP + 0.0030965 Flavin adenine dinucleotide oxidized + 0.0030965 Fe2+ + 0.0030965 Fe3+ + 0.21909 L-glutamine + 0.21909 L-glutamate + 0.50987 Glycine + 0.0030965 Reduced glutathione + 0.13541 GTP + 35.5403 Water + 0.079264 L-histidine + 0.2418 L-isoleucine + 0.0030965 potassium + 0.02504 KDO(2)-lipid IV(A) with laurate + 0.37539 L-leucine + 0.28544 L-lysine + 0.1278 L-methionine + 0.0030965 magnesium + 0.0030965 Mn2+ + 0.0030965 Menaquinone 8 + 0.0030965 Nicotinamide adenine dinucleotide + 0.0030965 Nicotinamide adenine dinucleotide phosphate + 0.010648 phosphatidylethanolamine (dioctadecanoyl, n-C18:0) + 0.010648 Phosphatidylethanolamine (14-methyl-hexadecanoyl, anteiso-C17) + 0.010648 Phosphatidylethanolamine (15-methyl-hexadecanoyl, iso-C17) + 0.010648 Phosphatidylglycerol (dioctadecanoyl, n-C18:0) + 0.010648 Phosphatidylglycerol (14-methyl-hexadecanoyl, anteiso-C17) + 0.010648 Phosphatidylglycerol (15-methyl-hexadecanoyl, iso-C17) + 0.15452 L-phenylalanine + 0.0030965 Protoheme + 0.18435 L-proline + Protein biosynthesis + 0.0030965 Putrescine + 0.0030965 Pyridoxal 5-phosphate + 0.0030965 Ubiquinone-8 + 0.0030965 Riboflavin + RNA transcription + 0.17946 L-serine + 0.0030965 Siroheme + 0.0030965 sulfate + 0.0030965 Spermidine + 0.0030965 5,6,7,8-Tetrahydrofolate + 0.0030965 Thiamine diphosphate + 0.21107 L-threonine + 0.047202 L-tryptophan + 0.12068 L-tyrosine + 0.025011 Undecaprenyl diphosphate + 0.090832 UTP + 0.35223 L-valine + 0.0030965 Zinc => 0.025011 Peptidoglycan polymer (n-1 subunits) + 40 ADP + 0.0030965 apoprotein + Produced biomass + 0.0030965 Cobinamide + 0.0030965 5,6-Dimethylbenzimidazole + 40 proton + 39.9969 hydrogenphosphate + 0.48459 Diphosphate in the cytosol. bio1, no gene assigned.